One subsystem of Minicystis-rosea (paromita98/RECONSTRUCTION-OF-GENOME-SCALE-METABOLIC-MODEL), a genome-scale metabolic model of Minicystis rosea: 3 reactions and 18 genes.

1. ATP phosphohydrolase (protein-secreting), EC 7.1.2.2, 3.6.3.14
   H2O + ATP → H+ + ADP + Phosphate  (cytosol)
   Genes: NZ_CP016211_1_11247843_11249516 or NZ_CP016211_1_10067800_10068834 or NZ_CP016211_1_12942304_12941300 or NZ_CP016211_1_139702_138959 or NZ_CP016211_1_3291309_3293051 or NZ_CP016211_1_5379507_5378080 or NZ_CP016211_1_9443324_9441858

2. phosphate-transporting ATPase, EC 3.6.3.27, 3.A.1.7.-, 7.3.2.1
   H2O [cytosol] + ATP [cytosol] + Phosphate [extracellular space] → H+ [cytosol] + ADP [cytosol] + 2 Phosphate [cytosol]
   Genes: NZ_CP016211_1_139702_138959 or NZ_CP016211_1_8635201_8636202 or NZ_CP016211_1_9787853_9788899

3. ATP phosphohydrolase (ferric-ion-transporting), EC 3.6.3.30, 7.2.2.e
   H2O [cytosol] + ATP [cytosol] + fe3 [extracellular space] → H+ [cytosol] + fe3 [cytosol] + ADP [cytosol] + Phosphate [cytosol]
   Genes: NZ_CP016211_1_10597470_10595557 or NZ_CP016211_1_12141069_12140023 or NZ_CP016211_1_5196099_5195023 or NZ_CP016211_1_5372535_5370307 or NZ_CP016211_1_5605187_5603820 or NZ_CP016211_1_6748159_6746456 or NZ_CP016211_1_6993027_6994082 or NZ_CP016211_1_7375705_7374044 or NZ_CP016211_1_9787850_9788860

Genes: NZ_CP016211_1_11247843_11249516, NZ_CP016211_1_10067800_10068834, NZ_CP016211_1_12942304_12941300, NZ_CP016211_1_139702_138959, NZ_CP016211_1_3291309_3293051, NZ_CP016211_1_5379507_5378080, NZ_CP016211_1_9443324_9441858, NZ_CP016211_1_8635201_8636202, NZ_CP016211_1_9787853_9788899, NZ_CP016211_1_10597470_10595557, NZ_CP016211_1_12141069_12140023, NZ_CP016211_1_5196099_5195023, NZ_CP016211_1_5372535_5370307, NZ_CP016211_1_5605187_5603820, NZ_CP016211_1_6748159_6746456, NZ_CP016211_1_6993027_6994082, NZ_CP016211_1_7375705_7374044, NZ_CP016211_1_9787850_9788860

Subsystem: arsenate detoxification I